Phospholipid biosynthesis in Thermomonospora curvata DSM 43183

Genome GCF_000024385.1 (Actinomycetota); 5 of 8 orthologous groups present.

- PlsC, 1-acyl-sn-glycerol-3-phosphate acyltransferase (COG0204; EC 2.3.1.51): TCUR_RS00930 (WP_012850576.1, 226 aa), TCUR_RS15010 (WP_012853370.1, 238 aa), TCUR_RS17040 (WP_012853779.1, 249 aa), TCUR_RS21880 (WP_012854757.1, 294 aa)
- CdsA, CDP-diglyceride synthetase (COG0575; EC 2.7.7.41): TCUR_RS16775 (WP_012853728.1, 290 aa)
- Cls, Phosphatidylserine/phosphatidylglycerophosphate/cardiolipin synthase (COG1502; EC 2.7.8.8): TCUR_RS01970 (WP_169312978.1, 361 aa), TCUR_RS12455 (WP_012852864.1, 251 aa)
- PgsA, Phosphatidylglycerophosphate synthase (COG0558; EC 2.7.8.5): TCUR_RS10390 (WP_012852450.1, 216 aa), TCUR_RS12065 (WP_012852785.1, 222 aa), TCUR_RS13545 (WP_086014635.1, 251 aa), TCUR_RS16280 (WP_012853627.1, 207 aa), TCUR_RS20120 (WP_012854411.1, 322 aa), TCUR_RS20155 (WP_012854418.1, 273 aa), TCUR_RS20810 (WP_012854549.1, 314 aa), TCUR_RS28420 (WP_012854422.1, 507 aa)
- PgpB, Membrane-associated phospholipid phosphatase (COG0671; EC 3.1.3.27): TCUR_RS11785 (WP_012852731.1, 221 aa)
Not found in this genome: PlsB (COG2937), Psd (COG0688), PgpA (COG1267)
